L-lysine degradation I in Paragemmobacter aquarius
Subsystem of Gemmobacter-aquarius (paromita98/RECONSTRUCTION-OF-GENOME-SCALE-METABOLIC-MODEL), a genome-scale metabolic model of Paragemmobacter aquarius. It holds 8 reactions and 14 genes.

1. L-lysine carboxy-lyase (cadaverine-forming) (rxn00322_c0), EC 4.1.1.18
   H+ + L-Lysine -> CO2 + Cadaverine  (cytosol)

2. 3-aminopropanal:NAD+ oxidoreductase (rxn00653_c0), EC 1.2.1.19, 1.5.1.35
   2 H+ + NADH + beta-Alanine <-> H2O + NAD + 3-Aminopropanal  (cytosol)
   Genes: NZ_CP028918_1_1433937_1432510 or NZ_CP028918_1_2025746_2024340 or NZ_CP028918_1_2453757_2452324 or NZ_CP028918_1_3376323_3377738 or NZ_CP028918_1_498095_499534 or NZ_CP028918_1_542245_540866 or NZ_CP028918_1_722576_724012

3. putrescine:2-oxoglutarate aminotransferase (rxn00856_c0), EC 2.6.1.82
   2-Oxoglutarate + Putrescine -> L-Glutamate + 4-Aminobutanal  (cytosol)
   Genes: NZ_CP028918_1_2634233_2633073

4. 5-Aminopentanoate:2-oxoglutarate aminotransferase (rxn01631_c0), EC 2.6.1.48
   2-Oxoglutarate + 5-Aminopentanoate <-> L-Glutamate + 5-Oxopentanoate  (cytosol)
   Genes: NZ_CP028918_1_2462265_2463521

5. glutarate-semialdehyde:NAD+ oxidoreductase (rxn01729_c0), EC 1.2.1.20
   H2O + NAD + 5-Oxopentanoate <-> 2 H+ + NADH + Glutarate  (cytosol)
   Genes: NZ_CP028918_1_1433937_1432510 or NZ_CP028918_1_2025746_2024340 or NZ_CP028918_1_2453760_2452339 or NZ_CP028918_1_2854631_2855980 or NZ_CP028918_1_3376311_3377729 or NZ_CP028918_1_498095_499534 or NZ_CP028918_1_542245_540866 or NZ_CP028918_1_722600_724018

6. 4-aminobutanal:NAD+ 1-oxidoreductase (rxn01851_c0), EC 1.2.1.19, 1.5.1.35
   H2O + NAD + 4-Aminobutanal -> 2 H+ + NADH + GABA  (cytosol)
   Genes: NZ_CP028918_1_1433937_1432510 or NZ_CP028918_1_2025746_2024340 or NZ_CP028918_1_2453757_2452324 or NZ_CP028918_1_3376323_3377738 or NZ_CP028918_1_498095_499534 or NZ_CP028918_1_542245_540866 or NZ_CP028918_1_722600_724018

7. rxn05118 (rxn05118_c0), EC 2.6.1.82
   4-Aminobutanal <-> H2O + 1-Pyrroline  (cytosol)
   Genes: NZ_CP028918_1_2634233_2633073

8. 1-pyrroline dehydrogenase (rxn13788_c0), EC 1.2.1.19, 1.5.1.35
   2 H2O + NAD + 1-Pyrroline -> 2 H+ + NADH + GABA  (cytosol)
   Genes: NZ_CP028918_1_1433937_1432510 or NZ_CP028918_1_2453730_2452324 or NZ_CP028918_1_498095_499534 or NZ_CP028918_1_542245_540866 or NZ_CP028918_1_722600_724018